MapMan bin: 25 > 3 > 2 > 1
Species: Solanum tuberosum
Database: MapMan bin assignment (Mercator4 v7, UniTato)
Identifier: 25.3.2.1
Parent bin: Nutrient uptake > phosphorus assimilation > phosphate uptake

Genes assigned to this bin (17):
Soltu.DM.09G022290, Soltu.DM.09G021260, Soltu.DM.09G022370, Soltu.DM.09G017510, Soltu.DM.09G021250, Soltu.DM.03G000620, Soltu.DM.03G000590, Soltu.DM.09G022360, Soltu.DM.09G026680, Soltu.DM.04G037950, Soltu.DM.03G000610, Soltu.DM.06G013660, PGSC0003DMG400003839, Soltu.DM.06G013650, Soltu.DM.03G000630, Soltu.DM.09G026670, Soltu.DM.09G017520
